Pathway: Tyrosine metabolism - Roseateles sp. DAIF2
KEGG pathway kia00350
Organism: Roseateles sp. DAIF2 (Prokaryotes > Bacteria > Betaproteobacteria > Roseateles)
Derived from the reference map by orthology, which does not show that the pathway is active here.
Class: Metabolism > Amino acid metabolism

[Tyrosine degradation, tyrosine => homogentisate (module M00044, complete in this genome)]
1. L-Tyrosine <=> 3-(4-Hydroxyphenyl)pyruvate. L-Tyrosine + 2-Oxoglutarate <=> 3-(4-Hydroxyphenyl)pyruvate + L-Glutamate (R00734, EC 2.6.1.57, 2.6.1.9). Catalysed by histidinol-phosphate aminotransferase: G8A07_22660, G8A07_22745; aromatic-amino-acid transaminase: G8A07_01785, G8A07_16135.
2. 3-(4-Hydroxyphenyl)pyruvate => Homogentisate. 3-(4-Hydroxyphenyl)pyruvate + Oxygen <=> Homogentisate + CO2 (R02521, EC 1.13.11.27). Catalysed by 4-hydroxyphenylpyruvate dioxygenase: hppD (G8A07_24620).
3. Homogentisate => 4-Maleylacetoacetate. Homogentisate + Oxygen <=> 4-Maleylacetoacetate (R02519, EC 1.13.11.5). Catalysed by homogentisate 1,2-dioxygenase: G8A07_08185.
4. 4-Maleylacetoacetate <=> 4-Fumarylacetoacetate (R03181, EC 5.2.1.2). Catalysed by maleylacetoacetate isomerase: maiA (G8A07_07915).
5. 4-Fumarylacetoacetate => Acetoacetate + Fumarate. Acetoacetate + Fumarate <=> 4-Fumarylacetoacetate + H2O (R01364, EC 3.7.1.2). Catalysed by fumarylacetoacetase: fahA (G8A07_08190), fahA (G8A07_26655); fumarylacetoacetate (FAA) hydrolase: G8A07_02655.

[Homoprotocatechuate degradation, homoprotocatechuate => 2-oxohept-3-enedioate (module M00533, complete in this genome)]
1. 3,4-Dihydroxyphenylacetate <=> 2-Hydroxy-5-carboxymethylmuconate semialdehyde. 3,4-Dihydroxyphenylacetate + Oxygen <=> 2-Hydroxy-5-carboxymethylmuconate semialdehyde (R03303, EC 1.13.11.15). Catalysed by 3,4-dihydroxyphenylacetate 2,3-dioxygenase: hpaD (G8A07_25145).
2. 2-Hydroxy-5-carboxymethylmuconate semialdehyde <=> 5-Carboxymethyl-2-hydroxymuconate. 2-Hydroxy-5-carboxymethylmuconate semialdehyde + NAD+ + H2O <=> 5-Carboxymethyl-2-hydroxymuconate + NADH + H+ (R04418, EC 1.2.1.60). Catalysed by 5-carboxymethyl-2-hydroxymuconic-semialdehyde dehydrogenase: hpaE (G8A07_25150).
3. 5-Carboxymethyl-2-hydroxymuconate <=> 5-Carboxy-2-oxohept-3-enedioate (R04379, EC 5.3.3.10). Catalysed by 5-carboxymethyl-2-hydroxymuconate isomerase: G8A07_25140.
4. 5-Carboxy-2-oxohept-3-enedioate => 2-Hydroxyhepta-2,4-dienedioate. 5-Carboxy-2-oxohept-3-enedioate <=> 2-Hydroxyhepta-2,4-dienedioate + CO2 (R04380, EC 4.1.1.68). Catalysed by 5-oxopent-3-ene-1,2,5-tricarboxylate decarboxylase / 2-hydroxyhepta-2,4-diene-1,7-dioate isomerase: G8A07_25155, G8A07_25160.
5. 2-Hydroxyhepta-2,4-dienedioate <=> 2-Oxohept-3-enedioate. 2-Oxohept-3-enedioate <=> 2-Hydroxyhepta-2,4-dienedioate (R04134, EC 5.3.3.-). Catalysed by 5-oxopent-3-ene-1,2,5-tricarboxylate decarboxylase / 2-hydroxyhepta-2,4-diene-1,7-dioate isomerase: G8A07_25155, G8A07_25160.

[Further reactions]
3-Fumarylpyruvate => Pyruvate + Fumarate. 3-Fumarylpyruvate + H2O <=> Fumarate + Pyruvate (R01085, EC 3.7.1.20). Catalysed by fumarylpyruvate hydrolase: G8A07_01525, G8A07_03455.
2-Hydroxyhepta-2,4-dienedioate => 2,4-Dihydroxyhept-2-enedioate. 2-Hydroxyhepta-2,4-dienedioate + H2O <=> 2,4-Dihydroxyhept-2-enedioate (R06897, EC 4.2.1.-). Catalysed by 2-oxo-hept-3-ene-1,7-dioate hydratase: hpaH (G8A07_25135).
2,4-Dihydroxyhept-2-enedioate => Succinate semialdehyde. Succinate semialdehyde + Pyruvate <=> 2,4-Dihydroxyhept-2-enedioate (R01647, EC 4.1.2.52). Catalysed by 4-hydroxy-2-oxoheptanedioate aldolase: hpaI (G8A07_25130).
Succinate semialdehyde => Succinate. Succinate semialdehyde + NAD+ + H2O <=> Succinate + NADH + H+ (R00713, EC 1.2.1.16). Catalysed by succinate-semialdehyde dehydrogenase / glutarate-semialdehyde dehydrogenase: G8A07_09080.
Succinate semialdehyde => Succinate. Succinate semialdehyde + NADP+ + H2O <=> Succinate + NADPH + H+ (R00714, EC 1.2.1.16, 1.2.1.79). Catalysed by succinate-semialdehyde dehydrogenase / glutarate-semialdehyde dehydrogenase: G8A07_09080.
2-Oxohept-3-enedioate => 2,4-Dihydroxyhept-2-enedioate. 2-Oxohept-3-enedioate + H2O <=> 2,4-Dihydroxyhept-2-enedioate (R04132, EC 4.2.1.-). Catalysed by 2-oxo-hept-3-ene-1,7-dioate hydratase: hpaH.
3,4-Dihydroxyphenylethyleneglycol <=> 3,4-Dihydroxymandelaldehyde. 3,4-Dihydroxyphenylethyleneglycol + NAD+ <=> 3,4-Dihydroxymandelaldehyde + NADH + H+ (R04880, EC 1.1.1.1). Catalysed by S-(hydroxymethyl)glutathione dehydrogenase / alcohol dehydrogenase: G8A07_02930; alcohol dehydrogenase, propanol-preferring: G8A07_14975.

[Modules complete in this genome]
Tyrosine degradation, tyrosine => homogentisate (M00044)
Homoprotocatechuate degradation, homoprotocatechuate => 2-oxohept-3-enedioate (M00533)
